One subsystem of EMBL GEMs Actinokineospora bangkokensis 44EHW, a genome-scale metabolic model of Actinokineospora bangkokensis 44EHW: 22 reactions and 18 genes.
The model file names no subsystems; reactions are grouped by the subsystem or pathway that their identifiers have in BiGG, VMH, KEGG or MetaCyc, so a group may be only a fragment of its pathway.

reaction | equation | compartment | EC | gene rule | PMID
Homoserine O trans acetylase | Acetyl-CoA + L-Homoserine <=> CoA + O Acetyl L homoserine | cytosol | 2.3.1.31 | WP_075977043.1 | -
O acetylhomoserine  thiol  lyase | Hydrogen sulfide + O Acetyl L homoserine => Acetate + H+ + L-Homocysteine | cytosol | 2.5.1.49 | WP_075973718.1 or WP_075974275.1 or WP_075974372.1 | -
Adenosylhomocysteinase | S-Adenosyl-L-homocysteine + H2O <=> Adenosine + L-Homocysteine | cytosol | 3.3.1.1 | WP_075977094.1 | -
Cystathionine beta synthase | L-Homocysteine + L-Serine => L-Cystathionine + H2O | cytosol | 4.2.1.22 | WP_075973824.1 or WP_075978238.1 | -
Cystathionine g lyase | L-Cystathionine + H2O => 2-Oxobutanoate + L-Cysteine + Ammonium | cytosol | 4.4.1.1 | WP_075974372.1 | -
Metb1 | L-Cysteine + O Acetyl L homoserine => Acetate + L-Cystathionine + H+ | cytosol | 2.5.1.48 | WP_075974372.1 | -
Cystathionine b-lyase | L-Cystathionine + H2O => L-Homocysteine + Ammonium + Pyruvate | cytosol | 4.4.1.8 | WP_075977044.1 | -
Homocysteine S-methyltransferase | S-Adenosyl-L-methionine + L-Homocysteine => S-Adenosyl-L-homocysteine + H+ + L-Methionine | cytosol | 2.1.1.10 | WP_075974823.1 or WP_075977409.1 | -
S-adenosylhomocysteine nucleosidase | S-Adenosyl-L-homocysteine + H2O => Adenine + S-Ribosyl-L-homocysteine | cytosol | 3.2.2.9 | WP_075973312.1 | -
Cytosine 5 methyltransferase | S-Adenosyl-L-methionine + Cytosine <=> S-Adenosyl-L-homocysteine + H+ + 5-Methylcytosine | cytosol | 2.1.1.37 | - | -
Methionine adenosyltransferase | ATP + H2O + L-Methionine => S-Adenosyl-L-methionine + Phosphate + Diphosphate | cytosol | 2.5.1.6 | WP_084794258.1 | -
Methionine g lyase | H2O + L-Methionine => 2-Oxobutanoate + Ammonium + Methanethiol | cytosol | 4.4.1.11 | WP_075974372.1 | -
Methionine oxidation (spontaneous) | Hydrogen peroxide + L-Methionine => H2O + L-Methionine Sulfoxide | cytosol | - | none (spontaneous) | -
L-methionine-S-oxide reductase | L-Methionine Sulfoxide + Reduced thioredoxin => H2O + L-Methionine + Oxidized thioredoxin | cytosol | 1.8.4.14 | (WP_075972701.1 and WP_075973942.1) or (WP_075972701.1 and WP_075977723.1) or (WP_075972701.1 and WP_075978171.1) | -
Methionine oxidation 2 (spontaneous) | Hydrogen peroxide + L-Methionine => H2O + L-methionine-R-sulfoxide | cytosol | - | none (spontaneous) | -
L-methionine-R-sulfoxide reductase | L-methionine-R-sulfoxide + Reduced thioredoxin => H2O + L-Methionine + Oxidized thioredoxin | cytosol | 1.8.4.14 | WP_075973212.1 | -
Methionine synthase | 5-Methyltetrahydrofolate + L-Homocysteine => H+ + L-Methionine + 5,6,7,8-Tetrahydrofolate | cytosol | 2.1.1.13 | WP_075976416.1 | -
METS | 5-Methyltetrahydrofolate + L-Homocysteine => L-Methionine + 5,6,7,8-Tetrahydrofolate | cytosol | 2.1.1.13 | WP_075976416.1 | -
O-succinylhomoserine lyase (L-cysteine) | L-Cysteine + O-Succinyl-L-homoserine => L-Cystathionine + H+ + Succinate | cytosol | 2.5.1.48 | WP_075974372.1 | -
Homoserine O-succinyltransferase | L-Homoserine + Succinyl-CoA => CoA + O-Succinyl-L-homoserine | cytosol | 2.3.1.46 | - | -
O-succinylhomoserine lyase (H2S) | Hydrogen sulfide + O-Succinyl-L-homoserine => H+ + L-Homocysteine + Succinate | cytosol | 2.5.1.48 | WP_075974372.1 | -
O succinylhomoserine lyase  elimination   reversible | H2O + O-Succinyl-L-homoserine => 2-Oxobutanoate + H+ + Ammonium + Succinate | cytosol | 4.2.99.9 | WP_075974372.1 | -

Subsystem: Methionine Metabolism